Fatty acid beta-oxidation in Gallibacterium genomosp. 3

Class: Lipid metabolism. Proteins placed by automatic annotation (unreviewed entries).

Member: 3-hydroxyacyl-CoA dehydrogenase (EC 1.1.1.35). Genes: QV01_05940 (A0A1A7NPC1)
  a (3S)-3-hydroxyacyl-CoA + NAD(+) = a 3-oxoacyl-CoA + NADH + H(+) [RHEA:22432]
